A KEGG organism pathway
Organism: Thiothrix winogradskyi (Prokaryotes > Bacteria > other Gammaproteobacteria > Thiothrix)
Derived from the reference map by orthology, which does not show that the pathway is active here.

[Reaction sequence 1]
1) L-Aspartate => 4-Phospho-L-aspartate. ATP + L-Aspartate <=> ADP + 4-Phospho-L-aspartate (R00480, EC 2.7.2.4). Catalysed by aspartate kinase: L2Y54_15225.
2) 4-Phospho-L-aspartate => L-Aspartate 4-semialdehyde. L-Aspartate 4-semialdehyde + Orthophosphate + NADP+ <=> 4-Phospho-L-aspartate + NADPH + H+ (R02291, EC 1.2.1.11). Catalysed by aspartate-semialdehyde dehydrogenase: asd (L2Y54_03005), L2Y54_11330.
3) L-Aspartate 4-semialdehyde => (2S,4S)-4-Hydroxy-2,3,4,5-tetrahydrodipicolinate. L-Aspartate 4-semialdehyde + Pyruvate <=> (2S,4S)-4-Hydroxy-2,3,4,5-tetrahydrodipicolinate + H2O (R10147, EC 4.3.3.7). Catalysed by 4-hydroxy-tetrahydrodipicolinate synthase: dapA (L2Y54_21420).
4) (2S,4S)-4-Hydroxy-2,3,4,5-tetrahydrodipicolinate => 2,3,4,5-Tetrahydrodipicolinate. 2,3,4,5-Tetrahydrodipicolinate + NAD+ + H2O <=> (2S,4S)-4-Hydroxy-2,3,4,5-tetrahydrodipicolinate + NADH + H+ (R04198, EC 1.17.1.8). Catalysed by 4-hydroxy-tetrahydrodipicolinate reductase: dapB (L2Y54_17040). Alternatively: 2,3,4,5-Tetrahydrodipicolinate + NADP+ + H2O <=> (2S,4S)-4-Hydroxy-2,3,4,5-tetrahydrodipicolinate + NADPH + H+ (R04199, EC 1.17.1.8). Catalysed by 4-hydroxy-tetrahydrodipicolinate reductase: dapB.
5) 2,3,4,5-Tetrahydrodipicolinate => N-Succinyl-2-L-amino-6-oxoheptanedioate. Succinyl-CoA + 2,3,4,5-Tetrahydrodipicolinate + H2O <=> CoA + N-Succinyl-2-L-amino-6-oxoheptanedioate (R04365, EC 2.3.1.117). Catalysed by 2,3,4,5-tetrahydropyridine-2,6-dicarboxylate N-succinyltransferase: dapD (L2Y54_19530).
6) N-Succinyl-2-L-amino-6-oxoheptanedioate <=> N-Succinyl-LL-2,6-diaminoheptanedioate. N-Succinyl-LL-2,6-diaminoheptanedioate + 2-Oxoglutarate <=> N-Succinyl-2-L-amino-6-oxoheptanedioate + L-Glutamate (R04475, EC 2.6.1.17). Catalysed by acetylornithine/N-succinyldiaminopimelate aminotransferase: L2Y54_00080; N-succinyldiaminopimelate aminotransferase: dapC (L2Y54_19535).
7) N-Succinyl-LL-2,6-diaminoheptanedioate => LL-2,6-Diaminoheptanedioate. N-Succinyl-LL-2,6-diaminoheptanedioate + H2O <=> Succinate + LL-2,6-Diaminoheptanedioate (R02734, EC 3.5.1.18). Catalysed by succinyl-diaminopimelate desuccinylase: dapE (L2Y54_14990).
8) LL-2,6-Diaminoheptanedioate <=> meso-2,6-Diaminoheptanedioate (R02735, EC 5.1.1.7). Catalysed by diaminopimelate epimerase: dapF (L2Y54_03855).
9) meso-2,6-Diaminoheptanedioate => L-Lysine. meso-2,6-Diaminoheptanedioate <=> L-Lysine + CO2 (R00451, EC 4.1.1.20). Catalysed by diaminopimelate decarboxylase: lysA (L2Y54_07125).

[Further reactions]
  meso-2,6-Diaminoheptanedioate => UDP-N-acetylmuramoyl-L-alanyl-gamma-D-glutamyl-meso-2,6-diaminopimelate. ATP + UDP-N-acetylmuramoyl-L-alanyl-D-glutamate + meso-2,6-Diaminoheptanedioate <=> ADP + Orthophosphate + UDP-N-acetylmuramoyl-L-alanyl-gamma-D-glutamyl-meso-2,6-diaminopimelate (R02788, EC 6.3.2.13). Catalysed by UDP-N-acetylmuramoyl-L-alanyl-D-glutamate--2,6-diaminopimelate ligase: L2Y54_09060.
  UDP-N-acetylmuramoyl-L-alanyl-gamma-D-glutamyl-meso-2,6-diaminopimelate => UDP-N-acetylmuramoyl-L-alanyl-D-glutamyl-6-carboxy-L-lysyl-D-alanyl-D-alanine. ATP + UDP-N-acetylmuramoyl-L-alanyl-gamma-D-glutamyl-meso-2,6-diaminopimelate + D-Alanyl-D-alanine <=> ADP + Orthophosphate + UDP-N-acetylmuramoyl-L-alanyl-D-glutamyl-6-carboxy-L-lysyl-D-alanyl-D-alanine (R04617, EC 6.3.2.10). Catalysed by UDP-N-acetylmuramoyl-tripeptide--D-alanyl-D-alanine ligase: L2Y54_09065.
  L-Homoserine <=> L-Aspartate 4-semialdehyde. L-Homoserine + NAD+ <=> L-Aspartate 4-semialdehyde + NADH + H+ (R01773, EC 1.1.1.3). Catalysed by homoserine dehydrogenase: L2Y54_17950.
  L-Homoserine <=> L-Aspartate 4-semialdehyde. L-Homoserine + NADP+ <=> L-Aspartate 4-semialdehyde + NADPH + H+ (R01775, EC 1.1.1.3). Catalysed by homoserine dehydrogenase: L2Y54_17950.

This pathway is Lysine biosynthesis - Thiothrix winogradskyi.
KEGG pathway twn00300
Class: Metabolism > Amino acid metabolism

[Modules complete in this genome]
  Lysine biosynthesis, succinyl-DAP pathway, aspartate => lysine (M00016)
